Pathway: Sphingolipid metabolism - Strongylocentrotus purpuratus (purple sea urchin)
KEGG pathway spu00600
Organism: Strongylocentrotus purpuratus (purple sea urchin) (Eukaryotes > Animals > other Deuterostomes > Echinoderms)
Derived from the reference map by orthology, which does not show that the pathway is active here.
Class: Metabolism > Lipid metabolism

[Sphingosine biosynthesis (module M00099, complete in this genome)]
1. Palmitoyl-CoA => 3-Dehydrosphinganine. Palmitoyl-CoA + L-Serine <=> 3-Dehydrosphinganine + CoA + CO2 (R01281, EC 2.3.1.50). Catalysed by serine palmitoyltransferase: 115929647, 579033, 581818, sptlc1 (588779).
2. 3-Dehydrosphinganine => Sphinganine. Sphinganine + NADP+ <=> 3-Dehydrosphinganine + NADPH + H+ (R02978, EC 1.1.1.102). Catalysed by 3-dehydrosphinganine reductase: kdsr (586074).
3. Sphinganine => Dihydroceramide. Acyl-CoA + Sphinganine <=> CoA + Dihydroceramide (R06517, EC 2.3.1.291, 2.3.1.299). Catalysed by sphingoid base N-stearoyltransferase: cers1 (592336); sphingoid base N-palmitoyltransferase: 115926214, 582683.
4. Dihydroceramide => N-Acylsphingosine. Dihydroceramide + 2 Ferrocytochrome b5 + Oxygen + 2 H+ <=> N-Acylsphingosine + 2 Ferricytochrome b5 + 2 H2O (R06519, EC 1.14.19.17). Catalysed by sphingolipid 4-desaturase/C4-monooxygenase: 587766.
5. N-Acylsphingosine => Sphingosine. N-Acylsphingosine + H2O <=> Fatty acid + Sphingosine (R01494, EC 3.5.1.23). Catalysed by alkaline ceramidase: acer2 (594681); acid ceramidase: asah1 (579635), 593569; neutral ceramidase: asah2 (576884), 580598.

[Lactosylceramide biosynthesis (module M00066, complete in this genome)]
1. N-Acylsphingosine => Glucosylceramide. UDP-glucose + N-Acylsphingosine <=> UDP + Glucosylceramide (R01497, EC 2.4.1.80). Catalysed by ceramide glucosyltransferase: 105443151, 591961.
2. Glucosylceramide => Lactosylceramide. Glucosylceramide + UDP-alpha-D-galactose <=> Lactosylceramide + UDP (R03354, EC 2.4.1.274). Catalysed by beta-1,4-galactosyltransferase 6: 100893324, 105437633, 105447297, 115918527, 115923678, 115925825, 576421, 576438, 585175, 585604, 587517, 589658, 592897; beta-1,4-galactosyltransferase 5: 105439145, 583786, 586027, 588598, 755711.

[Sphingosine degradation (module M00100, complete in this genome)]
1. Sphingosine => Sphingosine 1-phosphate. Sphingosine + ATP <=> Sphingosine 1-phosphate + ADP (R01926, EC 2.7.1.91). Catalysed by sphingosine kinase: 580005.
2. Sphingosine 1-phosphate => Ethanolamine phosphate. Sphingosine 1-phosphate <=> Ethanolamine phosphate + Hexadecenal (R06516, EC 4.1.2.27). Catalysed by sphinganine-1-phosphate aldolase: 585628, sgpl1 (585643).

[Further reactions]
  Dihydroceramide => Sphinganine. Dihydroceramide + H2O <=> Fatty acid + Sphinganine (R06518, EC 3.5.1.23). Catalysed by dihydroceramidase: acer3 (752343); acid ceramidase: asah1, 593569; neutral ceramidase: asah2, 580598.
  Sphinganine => Sphinganine 1-phosphate. ATP + Sphinganine <=> ADP + Sphinganine 1-phosphate (R02976, EC 2.7.1.91). Catalysed by sphingosine kinase: 580005.
  Sphinganine 1-phosphate => Ethanolamine phosphate. Sphinganine 1-phosphate <=> Ethanolamine phosphate + Hexadecanal (R02464, EC 4.1.2.27). Catalysed by sphinganine-1-phosphate aldolase: 585628, sgpl1.
  Sphinganine 1-phosphate => Sphinganine. Sphinganine 1-phosphate + H2O <=> Sphinganine + Orthophosphate (R06520, EC 3.1.3.4). Catalysed by phospholipid phosphatase: 100890064, 100893799, 105445477, 576030; sphingosine-1-phosphate phosphotase 2: 582069.
  Phytoceramide => Phytosphingosine. Phytoceramide + H2O <=> Fatty acid + Phytosphingosine (R06528, EC 3.5.1.23). Catalysed by acid ceramidase: asah1, 593569; neutral ceramidase: asah2, 580598.
  N-Acylsphingosine => Ceramide 1-phosphate. ATP + N-Acylsphingosine <=> ADP + Ceramide 1-phosphate (R01495, EC 2.7.1.138). Catalysed by ceramide kinase: 115919524, cerk (593404).
  Ceramide 1-phosphate => N-Acylsphingosine. Ceramide 1-phosphate + H2O <=> N-Acylsphingosine + Orthophosphate (R06522, EC 3.1.3.4). Catalysed by phospholipid phosphatase: 100890064, 100893799, 105445477, 576030; sphingosine-1-phosphate phosphotase 2: 582069.
  Galactosylceramide => N-Acylsphingosine. Galactosylceramide + H2O <=> D-Galactose + N-Acylsphingosine (R03617, EC 3.2.1.46). Catalysed by galactosylceramidase: 584869, 584891.
  Sphingomyelin => N-Acylsphingosine. Sphingomyelin + H2O <=> N-Acylsphingosine + Choline phosphate (R02541, EC 3.1.4.12). Catalysed by sphingomyelin phosphodiesterase: smpd1 (584906); sphingomyelin phosphodiesterase 2: smpd2 (590197); sphingomyelin phosphodiesterase 3: smpd3 (115920339), 576943; sphingomyelin phosphodiesterase 4: smpd4 (578923); ectonucleotide pyrophosphatase/phosphodiesterase family member 7: 105444871, 115923054, 115923137, 577518, 586788.
  N-Acylsphingosine => Ceramide phosphoethanolamine. Phosphatidylethanolamine + N-Acylsphingosine <=> Ceramide phosphoethanolamine + 1,2-Diacyl-sn-glycerol (R13541, EC 2.7.8.48). Catalysed by ceramide phosphoethanolamine synthase / phosphatidylethanolamine phospholipase C: samd8 (578341).
  Galactosylceramide => Sulfatide. 3'-Phosphoadenylyl sulfate + Galactosylceramide <=> Adenosine 3',5'-bisphosphate + Sulfatide (R04017, EC 2.8.2.11). Catalysed by galactosylceramide sulfotransferase: 100889492, 100889799, 100890023, 100892439, 100892774, 100894122, 105445666, 105446322, 115917897, 115918065, 115918280, 115919501, 115920988, 115921129, 115925158, 115927456, 115927998, 115930024, 575857, 577607, 577909, 578919, 585435, 752559, 753898, 754624.
  Sulfatide => Galactosylceramide. Sulfatide + H2O <=> Galactosylceramide + Sulfate (R04856, EC 3.1.6.8). Catalysed by arylsulfatase A: 115926687, ARS (373270), 574839, 575079, 575336, 578528, 582391, 583591, 583611, 592372, 593966.
  Digalactosylceramide => Digalactosylceramide sulfate. 3'-Phosphoadenylyl sulfate + Digalactosylceramide <=> Adenosine 3',5'-bisphosphate + Digalactosylceramide sulfate (R05105, EC 2.8.2.11). Catalysed by galactosylceramide sulfotransferase: 100889492, 100889799, 100890023, 100892439, 100892774, 100894122, 105445666, 105446322, 115917897, 115918065, 115918280, 115919501, 115920988, 115921129, 115925158, 115927456, 115927998, 115930024, 575857, 577607, 577909, 578919, 585435, 752559, 753898, 754624.
  Sphingosine => N-Acylsphingosine. Acyl-CoA + Sphingosine <=> CoA + N-Acylsphingosine (R01496, EC 2.3.1.291, 2.3.1.299). Catalysed by sphingoid base N-stearoyltransferase: cers1; sphingoid base N-palmitoyltransferase: 115926214, 582683.
  Psychosine => Sphingosine. Psychosine + H2O <=> D-Galactose + Sphingosine (R13179, EC 3.2.1.46). Catalysed by galactosylceramidase: 584869, 584891.
  Glucosylceramide => N-Acylsphingosine. Glucosylceramide + H2O <=> D-Glucose + N-Acylsphingosine (R01498, EC 3.2.1.45). Catalysed by glucosylceramidase: 100892921, 589674, 592425, 594677; non-lysosomal glucosylceramidase: gba2 (575065).
  Lactosylceramide => Glucosylceramide. Lactosylceramide + H2O <=> Glucosylceramide + D-Galactose (R03355, EC 3.2.1.23). Catalysed by beta-galactosidase: 115925974, 587532.
  Lactosylceramide => Lactosylceramide sulfate. 3'-Phosphoadenylyl sulfate + Lactosylceramide <=> Adenosine 3',5'-bisphosphate + Lactosylceramide sulfate (R12960, EC 2.8.2.11). Catalysed by galactosylceramide sulfotransferase: 100889492, 100889799, 100890023, 100892439, 100892774, 100894122, 105445666, 105446322, 115917897, 115918065, 115918280, 115919501, 115920988, 115921129, 115925158, 115927456, 115927998, 115930024, 575857, 577607, 577909, 578919, 585435, 752559, 753898, 754624.
  Lactosylceramide sulfate => Lactosylceramide. Lactosylceramide sulfate + H2O <=> Lactosylceramide + Sulfate (R12961, EC 3.1.6.8). Catalysed by arylsulfatase A: 115926687, ARS, 574839, 575079, 575336, 578528, 582391, 583591, 583611, 592372, 593966.
  Gangliotriaosylceramide-II3 sulfate => Lactosylceramide sulfate. Gangliotriaosylceramide-II3 sulfate + H2O <=> Lactosylceramide sulfate + N-Acetyl-D-galactosamine (R12963, EC 3.2.1.52). Catalysed by hexosaminidase: 594823.
  Sphingosine 1-phosphate => Sphingosine. Sphingosine 1-phosphate + H2O <=> Sphingosine + Orthophosphate (R06521, EC 3.1.3.4). Catalysed by phospholipid phosphatase: 100890064, 100893799, 105445477, 576030; sphingosine-1-phosphate phosphotase 2: 582069.
  GM4 => Galactosylceramide. Galactosylceramide + N-Acetylneuraminate <=> GM4 + H2O (R04018, EC 3.2.1.18). Catalysed by sialidase-1: 100890017, 100890097, 100890176, 105446099, 115922781, neu1 (585449); sialidase-2/3/4: 100890472, 115924908, 583431, 755390, 764416.
  Globoside => alpha-D-Galactosyl-(1->4)-beta-D-galactosyl-(1->4)-beta-D-glucosyl-(1<->1)-ceramide. alpha-D-Galactosyl-(1->4)-beta-D-galactosyl-(1->4)-beta-D-glucosyl-(1<->1)-ceramide + N-Acetyl-D-galactosamine <=> Globoside + H2O (R04184, EC 3.2.1.52). Catalysed by hexosaminidase: 594823.
  D-Galactosyl-N-acetyl-D-galactosaminyl-(N-acetylneuraminyl)-D-galactosyl-D-glucosylceramide => N-Acetyl-D-galactosaminyl-(N-acetylneuraminyl)-D-galactosyl-D-glucosylceramide. D-Galactosyl-N-acetyl-D-galactosaminyl-(N-acetylneuraminyl)-D-galactosyl-D-glucosylceramide + H2O <=> N-Acetyl-D-galactosaminyl-(N-acetylneuraminyl)-D-galactosyl-D-glucosylceramide + D-Galactose (R04633, EC 3.2.1.23). Catalysed by beta-galactosidase: 115925974, 587532.
  N-Acetyl-D-galactosaminyl-(N-acetylneuraminyl)-D-galactosyl-D-glucosylceramide => GM3. N-Acetyl-D-galactosaminyl-(N-acetylneuraminyl)-D-galactosyl-D-glucosylceramide + H2O <=> GM3 + N-Acetyl-D-galactosamine (R04586, EC 3.2.1.52). Catalysed by hexosaminidase: 594823.
  GM3 => Lactosylceramide. Lactosylceramide + N-Acetylneuraminate <=> GM3 + H2O (R03491, EC 3.2.1.18). Catalysed by sialidase-1: 100890017, 100890097, 100890176, 105446099, 115922781, neu1; sialidase-2/3/4: 100890472, 115924908, 583431, 755390, 764416.
  GA1 => GA2. GA1 + H2O <=> GA2 + D-Galactose (R05112, EC 3.2.1.23). Catalysed by beta-galactosidase: 115925974, 587532.
  GA2 => Lactosylceramide. GA2 + H2O <=> Lactosylceramide + N-Acetyl-D-galactosamine (R03492, EC 3.2.1.52). Catalysed by hexosaminidase: 594823.
  D-Glucosylsphingosine => Sphingosine. D-Glucosylsphingosine + H2O <=> D-Glucose + Sphingosine (R13178, EC 3.2.1.45). Catalysed by glucosylceramidase: 100892921, 589674, 592425, 594677; non-lysosomal glucosylceramidase: gba2.

[Other genes on the map]
  gm2a (591308): ganglioside GM2 activator [K12383]
  764009: uncharacterized protein LOC764009 [K12383]
  581297: prosaposin [K12382]
  754171: prosaposin [K12382]

[Compounds on the reference map, across all species]
L-Serine; Palmitoyl-CoA; N-Acylsphingosine; Sphingosine; Ethanolamine phosphate; Sphingomyelin; Sphinganine; Sphinganine 1-phosphate; Glucosylceramide; Lactosylceramide; Psychosine; Galactosylceramide; 3-Dehydrosphinganine; Ceramide 1-phosphate; D-Glucosylsphingosine; Globoside; Lactosylceramide sulfate; Sphingosyl-phosphocholine; GM3; alpha-D-Galactosyl-(1->4)-beta-D-galactosyl-(1->4)-beta-D-glucosyl-(1<->1)-ceramide; N-Acetyl-D-galactosaminyl-(N-acetylneuraminyl)-D-galactosyl-D-glucosylceramide; D-Galactosyl-N-acetyl-D-galactosaminyl-(N-acetylneuraminyl)-D-galactosyl-D-glucosylceramide; Ceramide 2-aminoethylphosphonate; Ceramide phosphoethanolamine; Sphingosine 1-phosphate; Sulfatide; Digalactosylceramide; Digalactosylceramide sulfate; GM4; GA2; GA1; Dihydroceramide; Phytosphingosine; Phytoceramide; Gangliotriaosylceramide-II3 sulfate

[Modules complete in this genome]
  Lactosylceramide biosynthesis (M00066)
  Sphingosine biosynthesis (M00099)
  Sphingosine degradation (M00100)
  Ceramide biosynthesis (M00094)

[Related pathways]
  Glycine, serine and threonine metabolism; Glycosphingolipid biosynthesis - lacto and neolacto series; Glycosphingolipid biosynthesis - globo and isoglobo series; Glycosphingolipid biosynthesis - ganglio series
